AGORA2 Granulicatella elegans ATCC 700633: genome-scale metabolic model of Granulicatella elegans ATCC 700633 (version 2.01)
AGORA2 reconstructs the metabolism of human-associated microbes: drafts from KBase/ModelSEED refined with the DEMETER pipeline (Heinken et al. 2023, PMID 36658342).

The model has 946 reactions, 899 metabolites and 560 genes. Metabolites by compartment: cytoplasm 779, extracellular 120.
Reactions are grouped by the subsystem they have in other AGORA2 strains.

Subsystems (reactions, genes):
- Transport, extracellular: 133, 118
- Exchange/demand reaction: 131, 114
- Glycerophospholipid metabolism: 113, 16
- Fatty acid synthesis: 83, 5
- Nucleotide interconversion: 53, 26
- Cell wall biosynthesis: 53, 24
- Glycolysis/gluconeogenesis: 22, 26
- Pyrimidine synthesis: 20, 11
- Pyruvate metabolism: 18, 15
- Peptide metabolism: 18, 2
- Pentose phosphate pathway: 18, 18
- Arginine and proline metabolism: 15, 13
- Methionine and cysteine metabolism: 14, 18
- Aminosugar metabolism: 12, 11
- Starch and sucrose metabolism: 12, 7
- Folate metabolism: 12, 10
- Fructose and mannose metabolism: 12, 13
- Glycine, serine, alanine, and threonine metabolism: 11, 9
- NAD metabolism: 11, 9
- Thiamine metabolism: 10, 12
- Valine, leucine, and isoleucine metabolism: 9, 5
- CoA synthesis: 9, 7
- Propanoate metabolism: 8, 7
- Purine catabolism: 8, 5
- Fatty acid oxidation: 8, 4
- Alanine and aspartate metabolism: 7, 9
- Pyrimidine catabolism: 7, 7
- Pentose and glucuronate interconversions: 6, 6
- Respiration: 6, 18
- Squalene and cholesterol synthesis: 6, 7
- Terpenoid backbone biosynthesis: 6, 4
- Vitamin B6 metabolism: 5, 5
- Vitamin B12 metabolism: 5, 0
- Nucleotide salvage pathway: 4, 3
- Purine synthesis: 4, 3
- Glutathione metabolism: 4, 4
- Drug metabolism: 4, 2
- Cholesterol metabolism: 4, 4
- Vitamin B2 metabolism: 4, 4
- Citric acid cycle: 4, 4
- Galactose metabolism: 4, 5
- Lysine metabolism: 3, 3
- Phenylalanine metabolism: 3, 4
- Glutamate metabolism: 3, 2
- Glyoxylate and dicarboxylate metabolism: 3, 2
- Inositol phosphate metabolism: 3, 1
- Tyrosine metabolism: 2, 4
- Butanoate metabolism: 2, 1
- Ascorbate and aldarate metabolism: 2, 2
- Heme synthesis: 2, 2
- Tetrahydrobiopterin metabolism: 2, 1
- Urea cycle: 2, 1
- Lipopolysaccharide biosynthesis: 2, 2
- Unassigned: 2, 3
- ROS detoxification: 2, 3
- Sulfur metabolism: 2, 4
- Benzoate degradation: 1, 1
- Beta-alanine metabolism: 1, 1
- Tryptophan metabolism: 1, 1
- Biotin metabolism: 1, 3
- tRNA Charging: 1, 1
- Biosynthesis of siderophore group nonribosomal peptides: 1, 1
- Histidine metabolism: 1, 1
- Oxidative phosphorylation: 1, 1
- Plant polysaccharide degradation: 1, 1
- Vitamin A metabolism: 1, 1
- Lipoate metabolism: 1, 2
- Selenoamino acid metabolism: 1, 1
- Steroid metabolism: 1, 1
- Nucleotide sugar metabolism: 1, 1
- Others: 1, 2
- CoA catabolism: 1, 1
- Bile acid synthesis: 1, 1
- Reactions with no subsystem: 1, 0

Biomass reaction biomass050: 0.0079397 10-Formyltetrahydrofolate + 0.0079397 2-Demethylmenaquinone 8 + 0.0079397 5-Methyltetrahydrofolate + 0.0079397 acyl carrier protein + 0.0018061 Peptidoglycan polymer (n subunits) + 0.0079397 Adenosylcobalamin + 0.0018061 Anteisoheptadecanoyllipoteichoic acid (n=24), linked, unsubstituted + 0.0018061 Anteisoheptadecanoyllipoteichoic acid (n=24), linked, N-acetyl-D-glucosamine + 0.0018061 Anteisoheptadecanoyllipoteichoic acid (n=24), linked, D-alanine substituted + 0.0018061 Anteisoheptadecanoyllipoteichoic acid (n=24), linked, glucose substituted + 0.26756 L-alanine + 0.0079397 S-Adenosyl-L-methionine + 0.1934 L-arginine + 0.14833 L-asparagine + 0.14833 L-aspartate + 41.2914 ATP + 0.0079397 calcium(2+) + 0.0079397 Chloride + 0.0085871 cardiolipin (tetraoctadecanoyl, n-C18:0) + 0.0085871 cardiolipin (14-methyl-hexadecanoyl, anteiso-C17) + 0.0085871 cardiolipin (15-methyl-hexadecanoyl, iso-C17) + 0.0079397 Coenzyme A + 0.0079397 Co2+ + 0.026124 CTP + 0.0079397 Cu2+ + 0.056954 L-cysteine + 0.018004 dATP + 0.0088746 dCTP + 0.0088746 dGTP + DNA replication + 0.018004 dTTP + 0.0079397 Flavin adenine dinucleotide oxidized + 0.0079397 Fe2+ + 0.0079397 Fe3+ + 0.26101 L-glutamine + 0.26101 L-glutamate + 0.40933 Glycine + 0.0018061 glycerol teichoic acid (n=45), linked, unsubstituted + 0.0018061 glycerol teichoic acid (n=45), linked, D-ala substituted + 0.0018061 glycerol teichoic acid (n=45), linked, glucose substituted + 0.0079397 Reduced glutathione + 0.042403 GTP + 41.257 proton + 0.081948 L-histidine + 0.0018061 Isoheptadecanoyllipoteichoic acid (n=24), linked, unsubstituted + 0.0018061 Isoheptadecanoyllipoteichoic acid (n=24), linked, N-acetyl-D-glucosamine + 0.0018061 Isoheptadecanoyllipoteichoic acid (n=24), linked, D-alanine substituted + 0.0018061 Isoheptadecanoyllipoteichoic acid (n=24), linked, glucose substituted + 0.27043 L-isoleucine + 0.0079397 potassium + 0.34746 L-leucine + 0.3237 L-lysine + 0.1135 L-methionine + 0.0079397 magnesium + 0.0079397 Mn2+ + 0.0079397 Menaquinone 8 + 0.0079397 Nicotinamide adenine dinucleotide + 0.0079397 Nicotinamide adenine dinucleotide phosphate + 0.0085871 phosphatidylethanolamine (dioctadecanoyl, n-C18:0) + 0.0085871 Phosphatidylethanolamine (14-methyl-hexadecanoyl, anteiso-C17) + 0.0085871 Phosphatidylethanolamine (15-methyl-hexadecanoyl, iso-C17) + 0.0085871 Phosphatidylglycerol (dioctadecanoyl, n-C18:0) + 0.0085871 Phosphatidylglycerol (14-methyl-hexadecanoyl, anteiso-C17) + 0.0085871 Phosphatidylglycerol (15-methyl-hexadecanoyl, iso-C17) + 0.17619 L-phenylalanine + 0.0079397 Protoheme + 0.16103 L-proline + Protein biosynthesis + 0.0079397 Putrescine + 0.0079397 Pyridoxal 5-phosphate + 0.0079397 Ubiquinone-8 + 0.0079397 Riboflavin + RNA transcription + 0.21675 L-serine + 0.0079397 Siroheme + 0.0079397 sulfate + 0.0079397 Spermidine + 0.0018061 Stearoyllipoteichoic acid (n=24), linked, unsubstituted + 0.0018061 Stearoyllipoteichoic acid (n=24), linked, N-acetyl-D-glucosamine + 0.0018061 Stearoyllipoteichoic acid (n=24), linked, D-alanine substituted + 0.0018061 Stearoyllipoteichoic acid (n=24), linked, glucose substituted + 0.0018061 minor teichoic acid (acetylgalactosamine glucose phosphate, n=30) + 0.0079397 5,6,7,8-Tetrahydrofolate + 0.0079397 Thiamine diphosphate + 0.18684 L-threonine + 0.054496 L-tryptophan + 0.11104 L-tyrosine + 0.0018061 Undecaprenyl diphosphate + 0.028225 UTP + 0.30772 L-valine + 0.0079397 Zinc => 0.0072242 Peptidoglycan polymer (n-1 subunits) + 41.257 ADP + 0.0079397 apoprotein + Produced biomass + 0.0079397 Cobinamide + 0.0079397 5,6-Dimethylbenzimidazole + 45.354 Water + 41.2491 hydrogenphosphate + 0.1849 Diphosphate